Pathway: Nitrotoluene degradation - Ideonella dechloratans
KEGG pathway idc00633
Organism: Ideonella dechloratans (Prokaryotes > Bacteria > Betaproteobacteria > Ideonella)
The steps and any description are KEGG's general ones. This genome's genes are matched to them by orthology.
Class: Metabolism > Xenobiotics biodegradation and metabolism

## Reactions
Trinitrotoluene => 4-Hydroxylamino-2,6-dinitrotoluene. Trinitrotoluene + 2 NADPH + 2 H+ <=> 4-Hydroxylamino-2,6-dinitrotoluene + 2 NADP+ + H2O (R08014, EC 1.-.-.-). Catalysed by nitroreductase / dihydropteridine reductase: nfsB (LRM40_04260); N-ethylmaleimide reductase: LRM40_01125.
2,4-Diamino-6-nitrotoluene <=> 2,4-Diamino-6-hydroxylaminotoluene (R08034, EC 1.12.99.6). Catalysed by hydrogenase large subunit: LRM40_04370; hydrogenase small subunit: LRM40_04375; uptake hydrogenase small subunit: LRM40_20105, LRM40_04280; uptake hydrogenase large subunit: LRM40_20110, LRM40_04275.
Trinitrotoluene => 4-Hydroxylamino-2,6-dinitrotoluene. Trinitrotoluene + 2 NADH + 2 H+ <=> 4-Hydroxylamino-2,6-dinitrotoluene + 2 NAD+ + H2O (R08017, EC 1.-.-.-). Catalysed by nitroreductase / dihydropteridine reductase: nfsB; N-ethylmaleimide reductase: LRM40_01125.
Trinitrotoluene => 2-Hydroxylamino-4,6-dinitrotoluene. Trinitrotoluene + 2 NADH + 2 H+ <=> 2-Hydroxylamino-4,6-dinitrotoluene + 2 NAD+ + H2O (R08042, EC 1.-.-.-). Catalysed by nitroreductase / dihydropteridine reductase: nfsB; N-ethylmaleimide reductase: LRM40_01125.
